Chromatin organisation > chromatin structure > DNA wrapping > histone (H2B)
Lupinus albus, MapMan bin assignment (PLAZA 5.0)

Identifier: 12.1.1.2
Parent bin: Chromatin organisation > chromatin structure > DNA wrapping

Genes assigned to this bin (11):
Lalb_Chr24g0394981, Lalb_Chr03g0026791, Lalb_Chr19g0136891, Lalb_Chr19g0137711, Lalb_Chr24g0395011, Lalb_Chr25g0289541, Lalb_Chr01g0003781, Lalb_Chr24g0394241, Lalb_Chr22g0349971, Lalb_Chr14g0375021, Lalb_Chr03g0026801
